Organism: Rattus norvegicus (translated from human by orthology)

Regulation collected from pathway and interaction resources:
Signalling regulators without a cited paper, each activates [this gene product]: A0A0G2QBZ5, Ppara, Ppard, Rxra, Rxrg [Wang]
A0A0G2JSI8 regulates transcription of [this gene product] [HTRIdb; PMID 20610535]
Binding partners, no direction known: A0A8I5Y0P5 [HPRD, SPIKE; PMID 15231748]

Target: Acox3
Identifier: F1M9A7